A KEGG organism pathway
Organism: Epinephelus fuscoguttatus (brown-marbled grouper) (Eukaryotes > Animals > Fishes > other Teleostei)
Projected from a reference pathway through KEGG orthologs, so not all of it need apply to this organism.

Reaction sequence 1:
(1) Tetrahydrofolate <=> 5,10-Methylenetetrahydrofolate. 5,10-Methylenetetrahydrofolate + Glycine + H2O <=> Tetrahydrofolate + L-Serine (R00945, EC 2.1.2.1). Catalysed by glycine hydroxymethyltransferase: shmt1 (125879244), 125891958, shmt2 (125895395).
(2) 5,10-Methylenetetrahydrofolate <=> 5,10-Methenyltetrahydrofolate. 5,10-Methylenetetrahydrofolate + NADP+ <=> 5,10-Methenyltetrahydrofolate + NADPH (R01220, EC 1.5.1.5). Catalysed by methylenetetrahydrofolate dehydrogenase (NADP+) / methenyltetrahydrofolate cyclohydrolase / formyltetrahydrofolate synthetase: mthfd1b (125900454). Alternatively: 5,10-Methylenetetrahydrofolate + NAD+ <=> 5,10-Methenyltetrahydrofolate + NADH (R01218, EC 1.5.1.15). Catalysed by methylenetetrahydrofolate dehydrogenase(NAD+) / 5,10-methenyltetrahydrofolate cyclohydrolase: 125890414, mthfd2 (125890501).
(3) 5,10-Methenyltetrahydrofolate <=> 10-Formyltetrahydrofolate. 5,10-Methenyltetrahydrofolate + H2O <=> 10-Formyltetrahydrofolate + H+ (R01655, EC 3.5.4.9). Catalysed by methylenetetrahydrofolate dehydrogenase (NADP+) / methenyltetrahydrofolate cyclohydrolase / formyltetrahydrofolate synthetase: mthfd1b; methylenetetrahydrofolate dehydrogenase(NAD+) / 5,10-methenyltetrahydrofolate cyclohydrolase: 125890414, mthfd2.
(4) 10-Formyltetrahydrofolate <=> Tetrahydrofolate. Tetrahydrofolate + Formate + ATP <=> ADP + Orthophosphate + 10-Formyltetrahydrofolate (R00943, EC 6.3.4.3). Catalysed by methylenetetrahydrofolate dehydrogenase (NADP+) / methenyltetrahydrofolate cyclohydrolase / formyltetrahydrofolate synthetase: mthfd1b; monofunctional C1-tetrahydrofolate synthase, mitochondrial: mthfd1l (125897258).

Reaction sequence 2:
(1) L-Methionine => S-Adenosyl-L-methionine. Orthophosphate + Diphosphate + S-Adenosyl-L-methionine <=> ATP + L-Methionine + H2O (R00177, EC 2.5.1.6). Catalysed by S-adenosylmethionine synthetase: mat2al (125878693), 125880393, mat2ab (125890336), mat2b (125898941), mat1a (125903387), mat2aa (125906210).
(2) S-Adenosyl-L-methionine => S-Adenosyl-L-homocysteine. S-Adenosyl-L-methionine + DNA cytosine <=> S-Adenosyl-L-homocysteine + 5-Methylcytosine in DNA (R04858, EC 2.1.1.37). Catalysed by DNA (cytosine-5)-methyltransferase 1: dnmt1 (125879035); DNA (cytosine-5)-methyltransferase 3: 125896529, dnmt3ab (125901246).
(3) S-Adenosyl-L-homocysteine => L-Homocysteine. S-Adenosyl-L-homocysteine + H2O <=> Adenosine + L-Homocysteine (R00192, EC 3.13.2.1). Catalysed by adenosylhomocysteinase: ahcyl2b (125882717), 125886610, 125887344, ahcyl1 (125892105), ahcy (125897034).
(4) L-Serine + L-Homocysteine => L-Cystathionine. L-Serine + L-Homocysteine <=> L-Cystathionine + H2O (R01290, EC 4.2.1.22). Catalysed by cystathionine beta-synthase: 125885227.

Reaction sequence 3:
(1) Choline => Betaine aldehyde. Choline + Acceptor <=> Betaine aldehyde + Reduced acceptor (R01025, EC 1.1.99.1). Catalysed by choline dehydrogenase: chdh (125891152).
(2) Betaine aldehyde => Betaine. Betaine aldehyde + NAD+ + H2O <=> Betaine + NADH + 2 H+ (R02565, EC 1.2.1.8). Catalysed by aldehyde dehydrogenase family 7 member A1: aldh7a1 (125895605). Alternatively: Betaine aldehyde + NADP+ + H2O <=> Betaine + NADPH + 2 H+ (R02566, EC 1.2.1.8). Catalysed by aldehyde dehydrogenase family 7 member A1: aldh7a1.

Reaction sequence 4:
(1) Betaine => N,N-Dimethylglycine. Betaine + L-Homocysteine <=> N,N-Dimethylglycine + L-Methionine (R02821, EC 2.1.1.5). Catalysed by betaine-homocysteine S-methyltransferase: 125890425, 125890426, 125890449, 125890450, 125906136.
(2) N,N-Dimethylglycine => Sarcosine. N,N-Dimethylglycine + Tetrahydrofolate + Electron-transferring flavoprotein <=> Sarcosine + 5,10-Methylenetetrahydrofolate + Reduced electron-transferring flavoprotein (R01565, EC 1.5.8.4). Catalysed by dimethylglycine dehydrogenase: dmgdh (125905686).
(3) Sarcosine => Glycine. Sarcosine + Tetrahydrofolate + Electron-transferring flavoprotein <=> Glycine + 5,10-Methylenetetrahydrofolate + Reduced electron-transferring flavoprotein (R00611, EC 1.5.8.3). Catalysed by sarcosine dehydrogenase: sardh (125905775).

Further reactions:
* L-Cystathionine => L-Cysteine. L-Cystathionine + H2O <=> L-Cysteine + Ammonia + 2-Oxobutanoate (R01001, EC 4.4.1.1). Catalysed by cystathionine gamma-lyase: cth (125896087).
* 5-Methyltetrahydrofolate <=> Tetrahydrofolate. 5-Methyltetrahydrofolate + L-Homocysteine <=> Tetrahydrofolate + L-Methionine (R00946, EC 2.1.1.13). Catalysed by 5-methyltetrahydrofolate--homocysteine methyltransferase: mtr (125880820).
* Tetrahydrofolate <=> 5,10-Methylenetetrahydrofolate. [Protein]-S8-aminomethyldihydrolipoyllysine + Tetrahydrofolate <=> Dihydrolipoylprotein + 5,10-Methylenetetrahydrofolate + Ammonia (R04125, EC 2.1.2.10). Catalysed by glycine cleavage system T protein (aminomethyltransferase): amt (125891127).
* 5,10-Methylenetetrahydrofolate => 5-Methyltetrahydrofolate. 5-Methyltetrahydrofolate + NADP+ <=> 5,10-Methylenetetrahydrofolate + NADPH + H+ (R01224, EC 1.5.1.53). Catalysed by methylenetetrahydrofolate reductase (NADPH): mthfr (125891990).
* 5,10-Methylenetetrahydrofolate <=> Dihydrofolate. dUMP + 5,10-Methylenetetrahydrofolate <=> Dihydrofolate + dTMP (R02101, EC 2.1.1.45). Catalysed by thymidylate synthase: tyms (125881928).
* Dihydrofolate <=> Tetrahydrofolate. Tetrahydrofolate + NAD+ <=> Dihydrofolate + NADH + H+ (R00936, EC 1.5.1.3). Catalysed by dihydrofolate reductase: zgc:153031 (125886999), dhfr (125890976).
* Dihydrofolate <=> Tetrahydrofolate. Tetrahydrofolate + NADP+ <=> Dihydrofolate + NADPH + H+ (R00939, EC 1.5.1.3). Catalysed by dihydrofolate reductase: zgc:153031, dhfr.
* 5,10-Methenyltetrahydrofolate => Folinic acid. Folinic acid <=> 5,10-Methenyltetrahydrofolate + H2O (R02300, EC 2.1.2.10). Catalysed by glycine cleavage system T protein (aminomethyltransferase): amt.
* Folinic acid => 5,10-Methenyltetrahydrofolate. ATP + Folinic acid + H+ <=> ADP + Orthophosphate + 5,10-Methenyltetrahydrofolate (R02301, EC 6.3.3.2). Catalysed by 5-formyltetrahydrofolate cyclo-ligase: mthfs (125905908).
* 5,10-Methenyltetrahydrofolate <=> 5-Formiminotetrahydrofolate. 5-Formiminotetrahydrofolate + H+ <=> 5,10-Methenyltetrahydrofolate + Ammonia (R02302, EC 4.3.1.4). Catalysed by glutamate formiminotransferase / formiminotetrahydrofolate cyclodeaminase: ftcd (125885036).
* 5-Formiminotetrahydrofolate <=> Tetrahydrofolate. 5-Formiminotetrahydrofolate + L-Glutamate <=> Tetrahydrofolate + N-Formimino-L-glutamate (R02287, EC 2.1.2.5). Catalysed by glutamate formiminotransferase / formiminotetrahydrofolate cyclodeaminase: ftcd.
* 5,10-Methenyltetrahydrofolate => Tetrahydrofolate. 5'-Phosphoribosylglycinamide + 5,10-Methenyltetrahydrofolate + H2O <=> 5'-Phosphoribosyl-N-formylglycinamide + Tetrahydrofolate (R04326, EC 2.1.2.2). Catalysed by phosphoribosylamine--glycine ligase / phosphoribosylglycinamide formyltransferase / phosphoribosylformylglycinamidine cyclo-ligase: gart (125884966).
* Folinic acid => Tetrahydrofolate. Folinic acid + L-Glutamate <=> Tetrahydrofolate + N-Formyl-L-glutamate (R03189, EC 2.1.2.5). Catalysed by glutamate formiminotransferase / formiminotetrahydrofolate cyclodeaminase: ftcd.
* 10-Formyltetrahydrofolate => Tetrahydrofolate. 10-Formyltetrahydrofolate + NADP+ + H2O <=> Tetrahydrofolate + CO2 + NADPH + H+ (R00941, EC 1.5.1.6). Catalysed by formyltetrahydrofolate dehydrogenase: aldh1l2 (125882983), aldh1l1 (125885409).
* 10-Formyltetrahydrofolate <=> Tetrahydrofolate. 10-Formyltetrahydrofolate + 5'-Phosphoribosylglycinamide <=> Tetrahydrofolate + 5'-Phosphoribosyl-N-formylglycinamide (R04325, EC 2.1.2.2). Catalysed by phosphoribosylamine--glycine ligase / phosphoribosylglycinamide formyltransferase / phosphoribosylformylglycinamidine cyclo-ligase: gart.
* 10-Formyltetrahydrofolate <=> Tetrahydrofolate. 10-Formyltetrahydrofolate + 1-(5'-Phosphoribosyl)-5-amino-4-imidazolecarboxamide <=> Tetrahydrofolate + 1-(5'-Phosphoribosyl)-5-formamido-4-imidazolecarboxamide (R04560, EC 2.1.2.3). Catalysed by phosphoribosylaminoimidazolecarboxamide formyltransferase / IMP cyclohydrolase: atic (125879192).
* Glycine + S-Adenosyl-L-methionine => Sarcosine + S-Adenosyl-L-homocysteine. S-Adenosyl-L-methionine + Glycine <=> S-Adenosyl-L-homocysteine + Sarcosine (R00367, EC 2.1.1.20). Catalysed by glycine N-methyltransferase: gnmt (125900391).
* L-Homocysteine => L-Methionine. S-Methyl-L-methionine + L-Homocysteine <=> 2 L-Methionine (R11063, EC 2.1.1.10). Catalysed by homocysteine S-methyltransferase: zgc:172121 (125895698).
* Folate => Tetrahydrofolate. Tetrahydrofolate + 2 NAD+ <=> Folate + 2 NADH + 2 H+ (R00937, EC 1.5.1.3). Catalysed by dihydrofolate reductase: zgc:153031, dhfr.
* Folate => Tetrahydrofolate. Tetrahydrofolate + 2 NADP+ <=> Folate + 2 NADPH + 2 H+ (R00940, EC 1.5.1.3). Catalysed by dihydrofolate reductase: zgc:153031, dhfr.
* Folate <=> Dihydrofolate. Dihydrofolate + NAD+ <=> Folate + NADH + H+ (R02235, EC 1.5.1.3). Catalysed by dihydrofolate reductase: zgc:153031, dhfr.
* Folate <=> Dihydrofolate. Dihydrofolate + NADP+ <=> Folate + NADPH + H+ (R02236, EC 1.5.1.3). Catalysed by dihydrofolate reductase: zgc:153031, dhfr.

Other genes on the map:
* gldc (125890031): glycine dehydrogenase (decarboxylating), mitochondrial [K00281; EC 1.4.4.2]
* dldh (125887801): dihydrolipoyl dehydrogenase, mitochondrial [K00382; EC 1.8.1.4]
* 125887224: glycine cleavage system H protein [K02437]
* gcshb (125902878): glycine cleavage system protein H (aminomethyl carrier), b [K02437]

This pathway is One carbon pool by folate - Epinephelus fuscoguttatus (brown-marbled grouper).
KEGG pathway efo00670
Class: Metabolism > Metabolism of cofactors and vitamins

Modules complete in this genome:
* Methionine degradation (M00035)
* C1-unit interconversion, eukaryotes (M00141)
* Cysteine biosynthesis, homocysteine + serine => cysteine (M00338)
* Betaine biosynthesis, choline => betaine (M00555)
* Glycine cleavage system (M00621)
* Betaine metabolism, animals, betaine => glycine (M00974)
